MapMan bin: Cell cycle organisation > mitosis and meiosis > sister chromatid separation
Species: Elaeis guineensis
Database: MapMan bin assignment (PLAZA 5.0)
Identifier: 13.3.4
Parent bin: Cell cycle organisation > mitosis and meiosis
Child terms with annotated genes: Cell cycle organisation > mitosis and meiosis > sister chromatid separation > cohesin regulator complex (9); Cell cycle organisation > mitosis and meiosis > sister chromatid separation > cohesin loading (5); Cell cycle organisation > mitosis and meiosis > sister chromatid separation > cohesin establishment (7); Cell cycle organisation > mitosis and meiosis > sister chromatid separation > cohesin dissociation (4); Cell cycle organisation > mitosis and meiosis > sister chromatid separation > spindle assembly checkpoint machinery (13); Cell cycle organisation > mitosis and meiosis > sister chromatid separation > meiosis II spindle orientation (3)

Cell cycle organisation > mitosis and meiosis > sister chromatid separation > cohesin regulator complex (9):
- p5.00_sc00173_p0035
- p5.00_sc00018_p0262
- p5.00_sc00006_p0048
- p5.00_sc00076_p0022
- p5.00_sc00276_p0014
- p5.00_sc00264_p0002
- p5.00_sc00007_p0008
- p5.00_sc00018_p0261
- p5.00_sc00060_p0059

Cell cycle organisation > mitosis and meiosis > sister chromatid separation > cohesin loading (5):
- p5.00_sc00023_p0158
- p5.00_sc00151_p0024
- p5.00_sc00306_p0013
- p5.00_sc00306_p0017
- p5.00_sc00632_p0003

Cell cycle organisation > mitosis and meiosis > sister chromatid separation > cohesin establishment (7):
p5.00_sc00019_p0094 p5.00_sc00153_p0013 p5.00_sc00182_p0025 p5.00_sc00043_p0082 p5.00_sc00044_p0045 p5.00_sc00087_p0049 p5.00_sc00054_p0151

Cell cycle organisation > mitosis and meiosis > sister chromatid separation > cohesin dissociation (4):
p5.00_sc00134_p0014, p5.00_sc00821_p0004, p5.00_sc00140_p0042, p5.00_sc00821_p0003

Cell cycle organisation > mitosis and meiosis > sister chromatid separation > spindle assembly checkpoint machinery (13):
- p5.00_sc00001_p0841
- p5.00_sc00001_p0851
- p5.00_sc00003_p0211
- p5.00_sc00003_p0212
- p5.00_sc00006_p0017
- p5.00_sc00031_p0142
- p5.00_sc00032_p0016
- p5.00_sc00034_p0185
- p5.00_sc00090_p0053
- p5.00_sc00096_p0002
- p5.00_sc00118_p0018
- p5.00_sc00263_p0012
- p5.00_sc10401_p0001

Cell cycle organisation > mitosis and meiosis > sister chromatid separation > meiosis II spindle orientation (3):
- p5.00_sc00029_p0009
- p5.00_sc00181_p0037
- p5.00_sc00010_p0111
